Organism: Agromyces agglutinans. Proteins placed by automatic annotation (unreviewed entries).

Member: phosphoenolpyruvate carboxykinase (GTP) (EC 4.1.1.32). Genes: pckG (GE115_11510, A0A6I2F9N5)
  oxaloacetate + GTP = phosphoenolpyruvate + GDP + CO2 [RHEA:10388]
Member: fructose-bisphosphatase (EC 3.1.3.11). Genes: GE115_13795 (A0A6I2F8I6), glpX (GE115_13800, A0A6I2FE19)
  beta-D-fructose 1,6-bisphosphate + H2O = beta-D-fructose 6-phosphate + phosphate [RHEA:11064]
Member: triose-phosphate isomerase (EC 5.3.1.1). Genes: tpiA (GE115_01255, A0A6I2FBF0)
  D-glyceraldehyde 3-phosphate = dihydroxyacetone phosphate [RHEA:18585]
Member: pyruvate carboxylase (EC 6.4.1.1). Genes: GE115_18085 (A0A6I2FAV1)
  hydrogencarbonate + pyruvate + ATP = oxaloacetate + ADP + phosphate + H(+) [RHEA:20844]

Pathway: gluconeogenesis (carbohydrate biosynthesis) in Agromyces agglutinans.
